Photosynthesis > photophosphorylation > linear electron flow > ferredoxin-NADP reductase (FNR) activity > FNR membrane-tethering > FNR-interacting protein (TIC62)
Carica papaya, MapMan bin assignment (PLAZA 5.0)

Identifier: 1.1.5.2.2.2
Parent bin: Photosynthesis > photophosphorylation > linear electron flow > ferredoxin-NADP reductase (FNR) activity > FNR membrane-tethering

Genes assigned to this bin (1):
- Cpa.g.sc62.103
